Organism: Brassica rapa
Source: MapMan bin assignment (PLAZA 5.0)

Genes assigned to this bin (1):
- BraA03t11062Z

MapMan bin: RNA biosynthesis > RNA polymerase II-dependent transcription > transcription termination > R-loop removal > type-1A topoisomerase (TOP3b)
Identifier: 15.3.6.2.3
Parent bin: RNA biosynthesis > RNA polymerase II-dependent transcription > transcription termination > R-loop removal
